MapMan bin: External stimuli response > virus > tobamovirus multiplication > replication host factor (TOM2B)
Species: Setaria italica
Database: MapMan bin assignment (PLAZA 5.0)
Identifier: 26.11.2.3
Parent bin: External stimuli response > virus > tobamovirus multiplication

Genes assigned to this bin (1):
- Seita.9G314500
